One subsystem of EMBL GEMs Haloglycomyces albus DSM 45210, a genome-scale metabolic model of Haloglycomyces albus DSM 45210: 9 reactions and 5 genes.
The model file names no subsystems; reactions are grouped by the subsystem or pathway that their identifiers have in BiGG, VMH, KEGG or MetaCyc, so a group may be only a fragment of its pathway.

1. Murein D,D-endopeptidase (murein3px4p) (periplasm)
   H2O + Two disacharide linked murein units, tripeptide crosslinked tetrapeptide (A2pm->D-ala) (middle of chain) → Two linked disacharide tetrapeptide and tripeptide murein units (uncrosslinked, middle of chain)  (periplasm)
   Genes: WP_025272673.1

2. Murein lytic transglycosylase (murein4p3p) (periplasm)
   Two linked disacharide tetrapeptide and tripeptide murein units (uncrosslinked, middle of chain) → N-Acetyl-D-glucosamine(anhydrous)N-Acetylmuramyl-tripeptide + N-Acetyl-D-glucosamine(anhydrous)N-Acetylmuramyl-tetrapeptide  (periplasm)

3. N-Acetyl-D-glucosamine(anhydrous)N-Acetylmuramyl-tripeptide amidase (periplasm)
   N-Acetyl-D-glucosamine(anhydrous)N-Acetylmuramyl-tripeptide + H2O → L-alanine-D-glutamate-meso-2,6-diaminoheptanedioate + N-Acetyl-D-glucosamine(anhydrous)N-Acetylmuramic acid  (periplasm)

4. N-Acetyl-D-glucosamine(anhydrous)N-Acetylmuramyl-tetrapeptide amidase (periplasm)
   N-Acetyl-D-glucosamine(anhydrous)N-Acetylmuramyl-tetrapeptide + H2O → L-alanine-D-glutamate-meso-2,6-diaminoheptanedioate-D-alanine + N-Acetyl-D-glucosamine(anhydrous)N-Acetylmuramic acid  (periplasm)

5. Murein D,D-endopeptidase (murein4px4px4p) (periplasm)
   H2O + Three disacharide linked murein units (tetrapeptide crosslinked tetrapeptide (A2pm->D-ala) & tetrapeptide corsslinked tetrapeptide (A2pm->D-ala)) (middle of chain) → Three disacharide linked murein units (tetrapeptide crosslinked tetrapeptide (A2pm->D-ala), one uncrosslinked tetrapaptide) (middle of chain)  (periplasm)
   Genes: WP_025272673.1

6. Murein lytic transglycosylase (murein4px4p4p) (periplasm)
   Three disacharide linked murein units (tetrapeptide crosslinked tetrapeptide (A2pm->D-ala), one uncrosslinked tetrapaptide) (middle of chain) → N-Acetyl-D-glucosamine(anhydrous)N-Acetylmuramyl-tetrapeptide + Two disacharide linked murein units, tetrapeptide corsslinked tetrapeptide (A2pm->D-ala) (middle of chain)  (periplasm)

7. Murein D,D-endopeptidase (murein4px4p) (periplasm)
   H2O + Two disacharide linked murein units, tetrapeptide corsslinked tetrapeptide (A2pm->D-ala) (middle of chain) → Two linked disacharide tetrapeptide murein units (uncrosslinked, middle of chain)  (periplasm)
   Genes: WP_025272673.1

8. Murein lytic transglycosylase (murein4p4p) (periplasm)
   Two linked disacharide tetrapeptide murein units (uncrosslinked, middle of chain) → 2 N-Acetyl-D-glucosamine(anhydrous)N-Acetylmuramyl-tetrapeptide  (periplasm)

9. Murein L,D-endopeptidase (murein5px3p) (periplasm)
   H2O + Two disacharide linked murein units, pentapeptide corsslinked tripeptide (A2pm->A2pm) (middle of chain) → Two linked disacharide pentapeptide and tripeptide murein units (uncrosslinked, middle of chain)  (periplasm)
   Genes: WP_025272220.1 or WP_025272460.1 or WP_025272461.1 or WP_051462964.1

Subsystem: Murein Recycling